# Photosynthesis > photophosphorylation > photosystem II > photosynthetic acclimation > non-photochemical quenching (NPQ) > qE/qZ-type quenching > xanthophyll cycle

Organism: Punica granatum
Source: MapMan bin assignment (PLAZA 5.0)

Photosynthesis > photophosphorylation > photosystem II > photosynthetic acclimation > non-photochemical quenching (NPQ) > qE/qZ-type quenching > xanthophyll cycle > zeaxanthin epoxidase (ZEP) (1):
PGR004G0880

Identifier: 1.1.1.5.3.1.2
Parent bin: Photosynthesis > photophosphorylation > photosystem II > photosynthetic acclimation > non-photochemical quenching (NPQ) > qE/qZ-type quenching
Child terms with annotated genes: Photosynthesis > photophosphorylation > photosystem II > photosynthetic acclimation > non-photochemical quenching (NPQ) > qE/qZ-type quenching > xanthophyll cycle > zeaxanthin epoxidase (ZEP) (1)
